IMP biosynthesis via salvage pathway in Candidatus Nitrospira nitrosa

Class: Purine metabolism. Proteins placed by automatic annotation (unreviewed entries).

Sub-pathway: IMP from hypoxanthine
Step 1 of 1: hypoxanthine phosphoribosyltransferase (EC 2.4.2.8). Genes: hpt (COMA1_30145, A0A0S4LL03)
  GMP + diphosphate = guanine + 5-phospho-alpha-D-ribose 1-diphosphate [RHEA:25424]
  IMP + diphosphate = hypoxanthine + 5-phospho-alpha-D-ribose 1-diphosphate [RHEA:17973]
